superpathway of sucrose and starch metabolism I (non-photosynthetic tissue)

Organism: Amborella trichopoda
Source: AmborellaCyc enzyme list, placed on PMN pathways by enzyme name (computationally predicted pathway/genome database)

Identifier: PWYQT-4466
Sub-pathways: starch biosynthesis; sucrose degradation III (sucrose invertase)
Evidence in the reference record: computational

Reactions in order:
1. α-D-glucose 6-phosphate <=> β-D-glucose 6-phosphate (EC 5.1.3.15; GLUCOSE-6-PHOSPHATE-1-EPIMERASE-RXN; spontaneous)
   enzyme: D-glucose 6-phosphate 1-epimerase, encoded by V1.0_SCAFFOLD00019.339, V1.0_SCAFFOLD00049.240, V1.0_SCAFFOLD00011.124, V1.0_SCAFFOLD00158.12, V1.0_SCAFFOLD00158.16
2. UDP-α-D-glucose + diphosphate <=> α-D-glucopyranose 1-phosphate + UTP + H+ (EC 2.7.7.64, 2.7.7.9; GLUC1PURIDYLTRANS-RXN)
   no enzyme is linked to this step in the database
[starch biosynthesis]
3. β-D-fructofuranose 6-phosphate <=> α-D-glucose 6-phosphate (EC 5.3.1.9; PGLUCISOM-RXN)
   enzyme: glucose-6-phosphate isomerase, encoded by V1.0_SCAFFOLD00111.63, V1.0_SCAFFOLD00135.20
4. D-glucopyranose 6-phosphate <=> α-D-glucopyranose 1-phosphate (EC 5.4.2.2; PHOSPHOGLUCMUT-RXN)
   enzyme: phosphoglucomutase, encoded by V1.0_SCAFFOLD00106.20, V1.0_SCAFFOLD00001.187, V1.0_SCAFFOLD00148.23, V1.0_SCAFFOLD00010.123
5. H+ + α-D-glucopyranose 1-phosphate + ATP => ADP-α-D-glucose + diphosphate (EC 2.7.7.27; GLUC1PADENYLTRANS-RXN)
   enzyme: glucose-1-phosphate adenylyltransferase, encoded by V1.0_SCAFFOLD00025.20, V1.0_SCAFFOLD00025.21, V1.0_SCAFFOLD00011.69, V1.0_SCAFFOLD00066.87, V1.0_SCAFFOLD00061.96, V1.0_SCAFFOLD00003.126
6. ADP-α-D-glucose + a (1→4)-α-D-glucan => ADP + a (1→4)-α-D-glucan (EC 2.4.1.21; GLYCOGENSYN-RXN)
   enzyme: glycogen synthase, encoded by V1.0_SCAFFOLD00025.290, V1.0_SCAFFOLD00037.78, V1.0_SCAFFOLD00010.483, V1.0_SCAFFOLD00033.16, V1.0_SCAFFOLD00189.6, V1.0_SCAFFOLD00021.216
7. a (1→4)-α-D-glucan => a (1,6)-α-D-glucosyl-(1,4)-α-glucan (EC 2.4.1.18; RXN-14371)
   enzyme: 1,4-alpha-glucan branching enzyme, encoded by V1.0_SCAFFOLD00103.42, V1.0_SCAFFOLD00040.184, V1.0_SCAFFOLD00001.28, V1.0_SCAFFOLD00055.175
8. n (1,6)-α-D-glucosyl-(1,4)-α-glucan + n H2O => n maltooligosaccharide + n (1,6)-α-D-glucosyl-(1,4)-α-glucan (EC 3.2.1.68; RXN-14380)
   enzyme: Isoamylase, encoded by V1.0_SCAFFOLD00025.241, V1.0_SCAFFOLD00008.89, V1.0_SCAFFOLD00156.36
9. n (1,6)-α-D-glucosyl-(1,4)-α-glucan => n amylopectin (RXN-14374; location: chloroplast stroma)
   no enzyme is linked to this step in the database
10. ADP-α-D-glucose + n (1→4)-α-D-glucan => ADP + n α-amylose (EC 2.4.1.242; RXN-14378)
   no enzyme is linked to this step in the database
   follows step 6
11. n α-amylose => n amylopectin (EC 2.4.1.18; RXN-14372)
   no enzyme is linked to this step in the database
12. n amylopectin + α-amylose => n starch (RXN-14373)
   no enzyme is linked to this step in the database
   follows step 10, 9
[sucrose degradation III (sucrose invertase)]
13. sucrose + H2O => β-D-fructofuranose + D-glucopyranose (EC 3.2.1.26, 3.2.1.48; 3.2.1.48-RXN)
   no enzyme is linked to this step in the database
14. D-glucopyranose + ATP => D-glucopyranose 6-phosphate + ADP + H+ (EC 2.7.1.1, 2.7.1.2; GLUCOKIN-RXN)
   enzyme: hexokinase, encoded by V1.0_SCAFFOLD00056.128, V1.0_SCAFFOLD00053.120, V1.0_SCAFFOLD00199.2, V1.0_SCAFFOLD00199.3, V1.0_SCAFFOLD00019.73, V1.0_SCAFFOLD00254.6
15. β-D-fructofuranose + ATP => H+ + β-D-fructofuranose 6-phosphate + ADP (EC 2.7.1.4; FRUCTOKINASE-RXN)
   enzyme: fructokinase, encoded by V1.0_SCAFFOLD00029.261, V1.0_SCAFFOLD00029.262, V1.0_SCAFFOLD00001.402, V1.0_SCAFFOLD04407.1, V1.0_SCAFFOLD00053.120, V1.0_SCAFFOLD00108.12, V1.0_SCAFFOLD00010.78, V1.0_SCAFFOLD00006.212, V1.0_SCAFFOLD00006.211, V1.0_SCAFFOLD00047.167, V1.0_SCAFFOLD00066.280
   follows step 13

Genes (46): V1.0_SCAFFOLD00019.339, V1.0_SCAFFOLD00049.240, V1.0_SCAFFOLD00011.124, V1.0_SCAFFOLD00158.12, V1.0_SCAFFOLD00158.16, V1.0_SCAFFOLD00111.63, V1.0_SCAFFOLD00135.20, V1.0_SCAFFOLD00106.20, V1.0_SCAFFOLD00001.187, V1.0_SCAFFOLD00148.23, V1.0_SCAFFOLD00010.123, V1.0_SCAFFOLD00025.20, V1.0_SCAFFOLD00025.21, V1.0_SCAFFOLD00011.69, V1.0_SCAFFOLD00066.87, V1.0_SCAFFOLD00061.96, V1.0_SCAFFOLD00003.126, V1.0_SCAFFOLD00025.290, V1.0_SCAFFOLD00037.78, V1.0_SCAFFOLD00010.483, V1.0_SCAFFOLD00033.16, V1.0_SCAFFOLD00189.6, V1.0_SCAFFOLD00021.216, V1.0_SCAFFOLD00103.42, V1.0_SCAFFOLD00040.184, V1.0_SCAFFOLD00001.28, V1.0_SCAFFOLD00055.175, V1.0_SCAFFOLD00025.241, V1.0_SCAFFOLD00008.89, V1.0_SCAFFOLD00156.36, V1.0_SCAFFOLD00056.128, V1.0_SCAFFOLD00053.120, V1.0_SCAFFOLD00199.2, V1.0_SCAFFOLD00199.3, V1.0_SCAFFOLD00019.73, V1.0_SCAFFOLD00254.6, V1.0_SCAFFOLD00029.261, V1.0_SCAFFOLD00029.262, V1.0_SCAFFOLD00001.402, V1.0_SCAFFOLD04407.1, V1.0_SCAFFOLD00108.12, V1.0_SCAFFOLD00010.78, V1.0_SCAFFOLD00006.212, V1.0_SCAFFOLD00006.211, V1.0_SCAFFOLD00047.167, V1.0_SCAFFOLD00066.280
